Organism: Nitrobacter hamburgensis X14. Proteins placed by automatic annotation (unreviewed entries).

Member: lipid IVA 3-deoxy-D-manno-octulosonic acid transferase (EC 2.4.99.12). Genes: Nham_3178 (Q1QIN4)
  lipid IVA (E. coli) + CMP-3-deoxy-beta-D-manno-octulosonate = alpha-Kdo-(2->6)-lipid IVA (E. coli) + CMP + H(+) [RHEA:28066]

Pathway: LPS core biosynthesis (bacterial outer membrane biogenesis) in Nitrobacter hamburgensis X14.
